FMN biosynthesis in Tolypocladium capitatum

Class: Cofactor biosynthesis. Proteins placed by automatic annotation (unreviewed entries).

Sub-pathway: FMN from riboflavin (ATP route)
Step 1 of 1: riboflavin kinase (EC 2.7.1.26). Genes: TCAP_06738 (A0A2K3Q729), TCAP_03857 (A0A2K3QF88)
  riboflavin + ATP = FMN + ADP + H(+) [RHEA:14357]
